EMBL GEMs Kineococcus radiotolerans SRS30216 ATCC BAA 149: Glycine and Serine Metabolism
Organism: Kineococcus radiotolerans SRS30216 ATCC BAA 149
8 reactions and 12 genes.
The model file names no subsystems; reactions are grouped by the subsystem or pathway that their identifiers have in BiGG, VMH, KEGG or MetaCyc, so a group may be only a fragment of its pathway.

reaction | equation | compartment | EC | gene rule | PMID
DSERDHr: D-serine dehydrogenase | NADP+ + D-Serine <=> 2-Aminomalonate semialdehyde + H+ + NADPH | cytosol | - | WP_012084635.1 or WP_083782277.1 | -
LSERDHr: L-serine dehydrogenase | NADP+ + L-Serine <=> 2-Aminomalonate semialdehyde + H+ + NADPH | cytosol | 1.1.1.276 | WP_012084635.1 or WP_083782277.1 | -
PGCD: Phosphoglycerate dehydrogenase | 3-Phospho-D-glycerate + NAD+ => 3-Phosphohydroxypyruvate + H+ + NADH | cytosol | 1.1.1.95 | WP_011981860.1 or WP_012084332.1 or WP_012085487.1 | -
PSERT: Phosphoserine transaminase | 3-Phosphohydroxypyruvate + L-Glutamate => 2-Oxoglutarate + O-Phospho-L-serine | cytosol | 2.6.1.52 | WP_012086684.1 | -
PSP_L: Phosphoserine phosphatase (L-serine) | H2O + O-Phospho-L-serine => Phosphate + L-Serine | cytosol | 3.1.3.3 | WP_012085055.1 or WP_012087387.1 | -
GHMT2r: Glycine hydroxymethyltransferase, reversible | L-Serine + 5,6,7,8-Tetrahydrofolate <=> Glycine + H2O + 5,10-Methylenetetrahydrofolate | cytosol | 2.1.2.1 | WP_012086270.1 | -
SERD_L: L-serine deaminase | L-Serine => Ammonium + Pyruvate | cytosol | 4.3.1.19 | WP_012085630.1 or WP_041293223.1 | -
THRD: L-threonine dehydrogenase | NAD+ + L-Threonine => L-2-Amino-3-oxobutanoate + H+ + NADH | cytosol | 1.1.1.103 | WP_041291811.1 | -